Organism: Aestuariibaculum lutulentum L182, genome GCF_032926325.1 (Bacteroidota); 11 of 11 orthologous groups of one pathway present.

- PrsA, Phosphoribosylpyrophosphate synthetase (COG0462; EC 2.7.6.1): R1X58_RS06995 (WP_240572636.1, 313 aa)
- HisG, ATP phosphoribosyltransferase (COG0040; EC 2.4.2.17): R1X58_RS14130 (WP_240574983.1, 285 aa)
- HisI2, Phosphoribosyl-ATP pyrophosphohydrolase (COG0140; EC 3.6.1.31): R1X58_RS14095 (WP_240574976.1, 197 aa)
- HisI1, Phosphoribosyl-AMP cyclohydrolase (COG0139; EC 3.5.4.19): R1X58_RS14095 (WP_240574976.1, 197 aa)
- HisA, Phosphoribosylformimino-5-aminoimidazole carboxamide ribonucleotide (ProFAR) isomerase (COG0106; EC 5.3.1.16): R1X58_RS14105 (WP_240574978.1, 244 aa)
- HisF, Imidazole glycerol-phosphate, synthase subunit (COG0107; EC 4.3.2.10): R1X58_RS14100 (WP_240574977.1, 251 aa)
- HisH, Imidazole glycerol-phosphate synthase, glutamine amidotransferase subunit (COG0118; EC 4.3.2.10): R1X58_RS14110 (WP_240574979.1, 193 aa)
- HisB2, Imidazole glycerol-phosphate dehydratase (COG0131; EC 4.2.1.19): R1X58_RS14115 (WP_240574980.1, 378 aa)
- HisB1/GmhB, Histidinol phosphatase, HAD superfamily (COG0241; EC 3.1.3.15): R1X58_RS14115 (WP_240574980.1, 378 aa)
- HIS2, Histidinol phosphatase, PHP family (COG1387; EC 3.1.3.15): R1X58_RS12015 (WP_240572982.1, 562 aa)
- HisD, Histidinol dehydrogenase (COG0141; EC 1.1.1.23): R1X58_RS14125 (WP_240574982.1, 427 aa)

Pathway or system: Histidine biosynthesis.
